Pathway: Flagellar assembly - Nautilia profundicola
KEGG pathway nam02040
Organism: Nautilia profundicola (Prokaryotes > Bacteria > Campylobacterota > Nautilia)
Genes are placed on KEGG's reference pathway by orthology. The organism may not use every step.
Class: Cellular Processes > Cell motility

[Genes]
  fliE (NAMH_1704): flagellar hook-basal body complex protein (FliE) [K02408]
  fliF (NAMH_1101): flagellar M-ring protein FliF [K02409]
  fliG (NAMH_1100): flagellar motor switch protein FliG [K02410]
  NAMH_1099: flagellar assembly protein FliH [K02411]
  NAMH_1734: flagellum-specific ATP synthase [K02412; EC 7.4.2.8]
  NAMH_1444: conserved hypothetical protein [K02414]
  fliL (NAMH_0976): flagellar basal body-associated protein FliL [K02415]
  fliM (NAMH_1346): flagellar motor switch protein FliM [K02416]
  NAMH_1345: flagellar protein FliY [K02417]
  NAMH_0300: surface presentation of antigens (spoa) protein [K02417]
  fliP (NAMH_1160): flagellar biosynthetic protein FliP [K02419]
  fliQ (NAMH_0272): flagellar biosynthetic protein FliQ [K02420]
  fliR (NAMH_0455): flagellar biosynthetic protein FliR [K02421]
  flhA (NAMH_0887): flagellar biosynthesis protein FlhA [K02400]
  flhB (NAMH_1551): flagellar biosynthetic protein FlhB [K02401]
  NAMH_0829: flagella basal body P-ring formation protein FlgA [K02386]
  flgB (NAMH_1706): flagellar basal-body rod protein FlgB [K02387]
  flgC (NAMH_1705): flagellar basal-body rod protein FlgC [K02388]
  NAMH_1445: flagellar hook capping protein [K02389]
  NAMH_1446: flagellar basal body and hook protein [K02390]
  flgE (NAMH_1447): flagellar hook protein FlgE [K02390]
  NAMH_0614: flagellar basal-body rod protein [K02391]
  flgG (NAMH_0613): flagellar basal-body rod protein FlgG [K02392]
  flgH (NAMH_1218): flagellar L-ring protein FlgH [K02393]
  flgI (NAMH_1466): flagellar P-ring protein FlgI [K02394]
  NAMH_1467: conserved hypothetical protein [K02395]
  flgK (NAMH_1470): flagellar hook-associated protein FlgK [K02396]
  NAMH_1358: flagellin family protein [K02397]
  NAMH_0665: protein of unknown function [K09860]
  NAMH_0590: putative flagellin [K02406]
  NAMH_1611: major flagellin subunit FlaA_2 [K02406]
  NAMH_1612: flagellin [K02406]
  NAMH_0487: flagellar hook-associated protein 2 [K02407]
  fliS (NAMH_0488): flagellar protein FliS [K02422]
  NAMH_1162: motility protein A-flagellar motor component [K02556]
  NAMH_1161: OmpA/MotB [K02557]
  NAMH_0615: rna polymerase sigma factor [K03086]
  rpoN (NAMH_0790): RNA polymerase sigma-54 factor [K03092]
  NAMH_1347: RNA polymerase sigma factor, sigma-F [K02405]
